Synthesis and degradation of ketone bodies in Shewanella putrefaciens (strain CN-32 / ATCC BAA-453)
Subsystem of Path2Models BMID000000141280, a genome-scale metabolic model of Shewanella putrefaciens (strain CN-32 / ATCC BAA-453). It holds 3 reactions and 4 genes.
The model assigns no subsystems; reactions are grouped by the KEGG pathway of their KEGG reaction, so a group may be only a fragment of its pathway. Arrows are two-way because the pipeline did not curate directions.

reaction | equation | compartment | EC | gene rule | PMID
succinyl-CoA:acetoacetate CoA-transferase | acetoacetate + succinyl-CoA(5-) ⇌ acetoacetyl-CoA(4-) + succinate(2-) | intracellular | 2.8.3.5 | Sputcn32_1713 or Sputcn32_1714 | -
Acetyl-CoA:acetyl-CoA C-acetyltransferase | CoA + acetoacetyl-CoA(4-) ⇌ 2 acetyl-CoA(4-) | intracellular | 2.3.1.16, 2.3.1.9 | Sputcn32_1397 | -
(S)-3-hydroxy-3-methylglutaryl-CoA acetoacetate-lyase (acetyl-CoA-forming) | acetoacetate + acetyl-CoA(4-) ⇌ (3S)-3-hydroxy-3-methylglutaryl-CoA(5-) | intracellular | 4.1.3.4 | Sputcn32_1715 | -

Genes: Sputcn32_1397, Sputcn32_1715, Sputcn32_1713, Sputcn32_1714